Pathway: Glycerolipid metabolism - Oceanotoga sp. DSM 15011
KEGG pathway ocs00561
Organism: Oceanotoga sp. DSM 15011 (Prokaryotes > Bacteria > Thermotogota > Oceanotoga)
Genes are placed on KEGG's reference pathway by orthology. The organism may not use every step.
Only part of this genome's gene assignments is listed here.
Class: Metabolism > Lipid metabolism

Reactions:
- Glycerol => sn-Glycerol 3-phosphate. ATP + Glycerol <=> ADP + sn-Glycerol 3-phosphate (R00847, EC 2.7.1.30). Catalysed by glycerol kinase: glpK (OF820_07600).
- Acyl phosphate + sn-Glycerol 3-phosphate => 1-Acyl-sn-glycerol 3-phosphate. Acyl phosphate + sn-Glycerol 3-phosphate <=> 1-Acyl-sn-glycerol 3-phosphate + Orthophosphate (R12241, EC 2.3.1.275). Catalysed by acyl phosphate:glycerol-3-phosphate acyltransferase: plsY (OF820_07305).
- Glycerol <=> Glycerone. Glycerol + NAD+ <=> Glycerone + NADH + H+ (R01034, EC 1.1.1.6). Catalysed by glycerol dehydrogenase: OF820_05910.
- Glycerone => Glycerone phosphate. Phosphoenolpyruvate + Glycerone <=> Pyruvate + Glycerone phosphate (R01012, EC 2.7.1.121). Catalysed by phosphoenolpyruvate---glycerone phosphotransferase subunit DhaK: OF820_02690.
- D-Glyceraldehyde <=> D-Glycerate. D-Glyceraldehyde + NAD+ + H2O <=> D-Glycerate + NADH + H+ (R01752, EC 1.2.1.3). Catalysed by aldehyde dehydrogenase (NAD+): OF820_07050.
- D-Glycerate => 2-Phospho-D-glycerate. D-Glycerate + ATP <=> 2-Phospho-D-glycerate + ADP (R08572, EC 2.7.1.165). Catalysed by glycerate 2-kinase: OF820_09730.
- Acyl-[acyl-carrier protein] => Acyl phosphate. Acyl-[acyl-carrier protein] + Orthophosphate <=> Acyl phosphate + Acyl-carrier protein (R12240, EC 2.3.1.274). Catalysed by phosphate acyltransferase: plsX (OF820_12670).
